Pathway: Biosynthesis of siderophore group nonribosomal peptides - Azotobacter vinelandii DJ
KEGG pathway avn01053
Organism: Azotobacter vinelandii DJ (Prokaryotes > Bacteria > other Gammaproteobacteria > Azotobacter)
Derived from the reference map by orthology, which does not show that the pathway is active here.
Class: Metabolism > Metabolism of terpenoids and polyketides

Reactions
- Chorismate <=> Isochorismate (R01717, EC 5.4.4.2). Catalysed by isochorismate synthase: csbC (Avin_21220).
- Isochorismate => (2S,3S)-2,3-Dihydro-2,3-dihydroxybenzoate. Isochorismate + H2O <=> (2S,3S)-2,3-Dihydro-2,3-dihydroxybenzoate + Pyruvate (R03037, EC 3.3.2.1). Catalysed by bifunctional isochorismate lyase / aryl carrier protein: entB (Avin_21200).
- (2S,3S)-2,3-Dihydro-2,3-dihydroxybenzoate => 2,3-Dihydroxybenzoate. (2S,3S)-2,3-Dihydro-2,3-dihydroxybenzoate + NAD+ <=> 2,3-Dihydroxybenzoate + NADH + H+ (R01505, EC 1.3.1.28). Catalysed by 2,3-dihydro-2,3-dihydroxybenzoate dehydrogenase: entA (Avin_21180).
- 2,3-Dihydroxybenzoate => Enterochelin. 6 ATP + 3 2,3-Dihydroxybenzoate + 3 L-Serine <=> Enterochelin + 6 AMP + 6 Diphosphate (R07644, EC 6.3.2.14). Catalysed by bifunctional isochorismate lyase / aryl carrier protein: entB; enterobactin synthetase component D / holo-[acyl-carrier protein] synthase: pcpS (Avin_33280); 2,3-dihydroxybenzoate---[aryl-carrier protein] ligase: entE (Avin_21210).
